Organism: Francisella uliginis. Proteins placed by automatic annotation (unreviewed entries).

Sub-pathway: L-proline from L-glutamate 5-semialdehyde
Step 1 of 1: pyrroline-5-carboxylate reductase (EC 1.5.1.2). Genes: proC (F7310_02610, A0A1L4BR36)
  L-proline + NAD(+) = (S)-1-pyrroline-5-carboxylate + NADH + 2 H(+) [RHEA:14105]
  L-proline + NADP(+) = (S)-1-pyrroline-5-carboxylate + NADPH + 2 H(+) [RHEA:14109]

Not placed at a step:
Other members. Genes: F7310_01430 (A0A1L4BQH5)

Pathway: L-proline biosynthesis (amino-acid biosynthesis) in Francisella uliginis.
